285080.3 (emmamglass/ProbioticsAndWomensHealth): Propanoate metabolism
Organism: Cellulomonas septica
9 reactions and 9 genes.
The model file names no subsystems; reactions are grouped by the subsystem or pathway that their identifiers have in BiGG, VMH, KEGG or MetaCyc, so a group may be only a fragment of its pathway.
Identifiers like celh:GXP71_12265 are KEGG genes, often of other species, which seem to stand in for this genome's matching genes.

- Propionate + ATP → Propionyladenylate + PPi in the cytosol. ATP:propanoate adenyltransferase (EC 6.2.1.1, 6.2.1.17), encoded by celh:GXP71_12265 or tcb:TCARB_0218.
- CoA + Propionyladenylate ⇌ AMP + H+ + Propionyl-CoA in the cytosol. Propionyladenylate:Coa Propionyltransferase (EC 6.2.1.1, 6.2.1.17), encoded by celh:GXP71_12265 or tcb:TCARB_0218.
- Phosphate + Propionyl-CoA ⇌ Propionyl phosphate + CoA in the cytosol. PTAALT-RXN (EC 2.3.1.-, 2.3.1.222, 2.3.1.8), encoded by celh:GXP71_10945.
- ATP + Propionate ⇌ ADP + Propionyl phosphate in the cytosol. ATP:propanoate phosphotransferase (EC 2.7.2.1, 2.7.2.15), encoded by celh:GXP71_10950.
- CoA + 2-Oxobutyrate ⇌ Formate + Propionyl-CoA in the cytosol. 2-Oxobutanoate formate lyase (EC 2.3.1.-, 2.3.1.54), encoded by celh:GXP71_07490.
- H2O + Oxaloacetate + Propionyl-CoA → CoA + H+ + 2-Methylcitrate in the cytosol. Propanoyl-Coa:Oxaloacetate C-Propanoyltransferase (EC 2.3.3.5, 4.1.3.31), encoded by psul:AU252_02765.
- 2-Methylcitrate ⇌ cis-2-Methylaconitate + H2O in the cytosol. 2-Hydroxybutane-1,2,3-tricarboxylate hydro-lyase (EC 4.2.1.79), encoded by celh:GXP71_03175.
- Methylisocitrate ⇌ Pyruvate + Succinate in the cytosol. (2S,3R)-3-Hydroxybutane-1,2,3-tricarboxylate pyruvate-lyase (EC 4.1.3.30), encoded by celh:GXP71_03170.
- 2-Hydroxybutyrate + NAD ⇌ NADH + H+ + 2-Oxobutyrate in the cytosol. 2-Hydroxybutyrate:NAD+ oxidoreductase (EC 1.1.1.27), encoded by celh:GXP71_04715.